Quorum sensing - Pseudorhizobium flavum
KEGG pathway rfv02024
Organism: Pseudorhizobium flavum (Prokaryotes > Bacteria > Alphaproteobacteria > Pseudorhizobium)
Projected from a reference pathway through KEGG orthologs, so not all of it need apply to this organism.
Only part of this genome's gene assignments is listed here.
Class: Cellular Processes > Cellular community - prokaryotes

Interactions and regulation (reference wiring, genes placed by orthology)
- RFYW14_01900 [qseC]/RFYW14_04233 [qseC] activates RFYW14_04234 [qseB] by phosphorylation.

Genes
- RFYW14_01510: GTP cyclohydrolase [K01497; EC 3.5.4.25]
- RFYW14_01979: 3-deoxy-7-phosphoheptulonate synthase class II [K01626; EC 2.5.1.54]
- RFYW14_00342: long-chain-fatty-acid--CoA ligase [K01897; EC 6.2.1.3]
- RFYW14_04428: AMP-dependent synthetase [K01897; EC 6.2.1.3]
- RFYW14_03659: ABC transporter ATP-binding protein [K01996]
- RFYW14_01949: ABC transporter substrate-binding protein [K01999]
- RFYW14_02595: branched-chain amino acid ABC transporter substrate-binding protein [K01999]
- RFYW14_04035: ABC transporter substrate-binding protein [K01999]
- RFYW14_04500: ABC transporter permease [K01999]
- RFYW14_04205: ABC transporter substrate-binding protein [K02035]
- RFYW14_03290: preprotein translocase subunit SecA [K03070; EC 7.4.2.8]
- RFYW14_01558: preprotein translocase subunit SecY [K03076]
- RFYW14_03446: signal recognition particle protein [K03106; EC 3.6.5.4]
- RFYW14_02154: PhzF family phenazine biosynthesis protein [K06998; EC 5.3.3.17]
- RFYW14_01900: GHKL domain-containing protein [K07645; EC 2.7.13.3]
- RFYW14_04233: GHKL domain-containing protein [K07645; EC 2.7.13.3]
- RFYW14_04234: DNA-binding response regulator [K07666]
- RFYW14_02027: transcriptional repressor [K09823]
- RFYW14_01360: bifunctional diaminohydroxyphosphoribosylaminopyrimidine deaminase\/5-amino-6-(5-phosphoribosylamino)uracil reductase RibD [K11752; EC 3.5.4.26, 1.1.1.193]
- RFYW14_01505: riboflavin deaminase [K11752; EC 3.5.4.26, 1.1.1.193]
- RFYW14_00736: LuxR family transcriptional regulator [K18098]
- RFYW14_04131: transcriptional regulator [K20272]
- trbB_1 (RFYW14_04143): P-type conjugative transfer ATPase TrbB [K20527; EC 7.4.2.8]
- trbB_2 (RFYW14_04520): P-type conjugative transfer ATPase TrbB [K20527; EC 7.4.2.8]
- RFYW14_04140: VirB4 family type IV secretion\/conjugal transfer ATPase [K20530; EC 7.4.2.8]
- RFYW14_04517: VirB4 family type IV secretion\/conjugal transfer ATPase [K20530; EC 7.4.2.8]
- RFYW14_04144: autoinducer synthesis protein [K22955; EC 2.3.1.184]
- RFYW14_04521: autoinducer synthesis protein [K22955; EC 2.3.1.184]
